# Protein biosynthesis > ribosome biogenesis > small ribosomal subunit (SSU) > SSU processome > pre-40S ribosomal subunit nuclear assembly > UtpA module > assembly factor (UTP4/PCN)

Organism: Triticum turgidum
Source: MapMan bin assignment (PLAZA 5.0)

Genes assigned to this bin (2):
- TRITD4Av1G184000
- TRITD4Bv1G021970

Identifier: 17.1.3.2.1.2.1
Parent bin: Protein biosynthesis > ribosome biogenesis > small ribosomal subunit (SSU) > SSU processome > pre-40S ribosomal subunit nuclear assembly > UtpA module
